EMBL GEMs Gordonia sputi NBRC 100414: Transport, extracellular
Organism: Gordonia sputi NBRC 100414
39 reactions and 25 genes.
The model file names no subsystems; reactions are grouped by the subsystem or pathway that their identifiers have in BiGG, VMH, KEGG or MetaCyc, so a group may be only a fragment of its pathway.

- 4-Aminobutanoate [extracellular space] + H+ [extracellular space] <-> 4-Aminobutanoate [cytosol] + H+ [cytosol]. 4 aminobutyrate reversible transport in via proton symport, encoded by WP_005205357.1 or WP_051993878.1.
- Acetoacetate [extracellular space] + H+ [extracellular space] <-> Acetoacetate [cytosol] + H+ [cytosol]. Acetoacetate transport via proton symport, no gene assigned.
- Acetaldehyde [extracellular space] <-> Acetaldehyde [cytosol]. Acetaldehyde reversible transport, spontaneous (no gene).
- N-Acetylneuraminate [extracellular space] + H+ [extracellular space] -> N-Acetylneuraminate [cytosol] + H+ [cytosol]. N-acetylneuraminate proton symport, encoded by WP_005206319.1.
- L-Arginine [extracellular space] + H+ [extracellular space] -> L-Arginine [cytosol] + H+ [cytosol]. L arganine reversible transport via proton symport, encoded by WP_039856666.1.
- L-Arginine [extracellular space] <-> L-Arginine [cytosol]. ARGtiDF, encoded by WP_005203035.1.
- L-Aspartate [extracellular space] + 2 H+ [extracellular space] -> L-Aspartate [cytosol] + 2 H+ [cytosol]. Aspartate transport via proton symport (2 H), encoded by WP_005207268.1.
- CO2 [extracellular space] <-> CO2 [cytosol]. CO2 transporter via diffusion, spontaneous (no gene).
- Deoxyadenosine [extracellular space] + H+ [extracellular space] -> Deoxyadenosine [cytosol] + H+ [cytosol]. Deoxyadenosine transport in via proton symport, encoded by WP_005207124.1.
- ATP [cytosol] + H2O [cytosol] + Deoxyribose [extracellular space] -> ADP [cytosol] + H+ [cytosol] + Phosphate [cytosol] + Deoxyribose [cytosol]. Deoxyribose transport via ABC system, no gene assigned.
- Fumarate [extracellular space] + 2 H+ [extracellular space] -> Fumarate [cytosol] + 2 H+ [cytosol]. Fumarate transport via proton symport (2 H), encoded by WP_005207268.1.
- D-Glyceraldehyde [extracellular space] <-> D-Glyceraldehyde [cytosol]. Glyceraldehyde facilitated diffusion, encoded by WP_005206216.1.
- Glycerol [cytosol] <-> Glycerol [extracellular space]. Glycerol transport via channel, encoded by WP_005206216.1.
- Guanosine [extracellular space] + H+ [extracellular space] -> Guanosine [cytosol] + H+ [cytosol]. Guanosine transport in via proton symport, encoded by WP_005207124.1.
- Guanine [extracellular space] + H+ [extracellular space] -> Guanine [cytosol] + H+ [cytosol]. Guanine reversible transport via proton symport, encoded by WP_005206642.1.
- H2O [extracellular space] <-> H2O [cytosol]. H2O transport via diffusion, spontaneous (no gene).
- Hydrogen sulfide [extracellular space] <-> Hydrogen sulfide [cytosol]. H2St, spontaneous (no gene).
- H+ [extracellular space] + Hypoxanthine [extracellular space] -> H+ [cytosol] + Hypoxanthine [cytosol]. Hypoxanthine reversible transport via proton symport, encoded by WP_005206642.1.
- H+ [extracellular space] + Potassium [extracellular space] -> H+ [cytosol] + Potassium [cytosol]. Potassium reversible transport  via proton symport, encoded by WP_005203658.1 or WP_005207113.1.
- L-Lysine [extracellular space] <-> L-Lysine [cytosol]. LYStiDF, encoded by WP_005203035.1.
- 2 H+ [extracellular space] + L-Malate [extracellular space] -> 2 H+ [cytosol] + L-Malate [cytosol]. Malate transport via proton symport (2 H), encoded by WP_005207268.1.
- 2-Oxoglutarate [cytosol] + L-Malate [extracellular space] <-> L-Malate [cytosol] + 2-Oxoglutarate [extracellular space]. Alpha ketoglutaratemalate transporter, encoded by WP_005203922.1.
- 2-Oxoglutarate [extracellular space] + H+ [extracellular space] <-> 2-Oxoglutarate [cytosol] + H+ [cytosol]. 2 oxoglutarate reversible transport via symport, encoded by WP_005203922.1.
- Sodium [cytosol] + H+ [extracellular space] -> H+ [cytosol] + Sodium [extracellular space]. Sodium proton antiporter  HNA is 11, encoded by WP_005202540.1 or WP_005206687.1 or WP_005206688.1 or WP_005206689.1 or WP_005206692.1 or WP_005207586.1.
- 2 Sodium [cytosol] + 3 H+ [extracellular space] -> 3 H+ [cytosol] + 2 Sodium [extracellular space]. Sodium proton antiporter (H:NA is 1.5), encoded by WP_005202540.1.
- Ammonium [extracellular space] <-> Ammonium [cytosol]. Ammonia reversible transport, encoded by WP_005205015.1 (can also be spontaneous).
- Nitric oxide [extracellular space] <-> Nitric oxide [cytosol]. NO transport (diffusion), no gene assigned.
- O2 [extracellular space] <-> O2 [cytosol]. O2 transport  diffusion, spontaneous (no gene).
- Ornithine [extracellular space] <-> Ornithine [cytosol]. Ornithine transport via diffusion, encoded by WP_005203035.1.
- H+ [extracellular space] + Phosphate [extracellular space] <-> H+ [cytosol] + Phosphate [cytosol]. Phosphate reversible transport via symport, encoded by WP_005207977.1.
- H+ [extracellular space] + (R)-Pantothenate [extracellular space] <-> H+ [cytosol] + (R)-Pantothenate [cytosol]. Pantothenate reversible transport via proton symport, encoded by WP_005206667.1.
- H+ [extracellular space] + L-Proline [extracellular space] <-> H+ [cytosol] + L-Proline [cytosol]. L proline reversible transport via proton symport, encoded by WP_005206319.1.
- H+ [extracellular space] + Putrescine [extracellular space] -> H+ [cytosol] + Putrescine [cytosol]. Putrescine transport in via proton symport, reversible, no gene assigned.
- 2 Sodium [extracellular space] + Sulfate [extracellular space] -> 2 Sodium [cytosol] + Sulfate [cytosol]. SO4t4 2, encoded by WP_005207208.1.
- Spermidine [cytosol] + H+ [extracellular space] -> H+ [cytosol] + Spermidine [extracellular space]. Spermidine transport out via proton antiport, encoded by WP_005207158.1.
- 2 H+ [extracellular space] + Succinate [extracellular space] -> 2 H+ [cytosol] + Succinate [cytosol]. Succinate transport via proton symport (2 H), encoded by WP_005207268.1.
- H+ [extracellular space] + Succinate [extracellular space] <-> H+ [cytosol] + Succinate [cytosol]. Succinate transport via proton symport, encoded by WP_005203922.1 or WP_005206458.1 or WP_005207268.1 or WP_039856546.1.
- Urea [extracellular space] <-> Urea [cytosol]. Urea transport via facilitate diffusion, encoded by WP_005206216.1.
- H+ [extracellular space] + Xanthosine [extracellular space] <-> H+ [cytosol] + Xanthosine [cytosol]. Xanthosine transport in via proton symport, encoded by WP_005207124.1.

Genes: WP_005205357.1, WP_051993878.1, WP_005206319.1, WP_005203922.1, WP_039856666.1, WP_005203035.1, WP_005207268.1, WP_005207124.1, WP_005206216.1, WP_005206642.1, WP_005203658.1, WP_005207113.1, WP_005202540.1, WP_005206687.1, WP_005206688.1, WP_005206689.1, WP_005206692.1, WP_005207586.1, WP_005205015.1, WP_005207977.1, WP_005206667.1, WP_005207208.1, WP_005207158.1, WP_005206458.1, WP_039856546.1